One subsystem of Photobacterium_phosphoreum_S17_bc13__testmultiplegenomes.RAST.fbamodel (TheMEMOLab/SalmonMicrobialGenomeAtlas_SMGA), a genome-scale metabolic model of Photobacterium phosphoreum: 17 reactions and 19 genes.
The model file names no subsystems; reactions are grouped by the subsystem or pathway that their identifiers have in BiGG, VMH, KEGG or MetaCyc, so a group may be only a fragment of its pathway.

reaction | equation | compartment | EC | gene rule | PMID
N Acetylneuraminate pyruvate lyase N acetyl D mannosamine forming | Neu5Ac <-> Pyruvate + N-Acetyl-D-mannosamine | cytosol_0 | 2.7.1.59, 4.1.3.3, 4.2.1.66 | Photobacterium_phosphoreum_S17_bc13__testmultiplegenomes.RAST.CDS.3385 | -
ATP:N-acyl-D-mannosamine 6-phosphotransferase | ATP + N-Acetyl-D-mannosamine -> ADP + H+ + N-Acetylmannosamine 6-phosphate | cytosol_0 | 2.7.1.60 | Photobacterium_phosphoreum_S17_bc13__testmultiplegenomes.RAST.CDS.3388 | -
N-Acetyl-D-glucosamine 6-phosphate 2-epimerase | N-Acetyl-D-glucosamine 6-phosphate <-> N-Acetylmannosamine 6-phosphate | cytosol_0 | 5.1.3.9 | Photobacterium_phosphoreum_S17_bc13__testmultiplegenomes.RAST.CDS.3387 | -
N acetylmuramate 6 phosphate hydro lyase N acetyl D glucosamine 6 phosphate forming | H2O + MurNAc 6-phosphate <-> H+ + D-Lactate + N-Acetyl-D-glucosamine 6-phosphate | cytosol_0 | 4.2.1.126 | Photobacterium_phosphoreum_S17_bc13__testmultiplegenomes.RAST.CDS.3444 | -
N-Acetyl-D-glucosamine-6-phosphate amidohydrolase | H2O + N-Acetyl-D-glucosamine 6-phosphate <-> Acetate + D-Glucosamine phosphate | cytosol_0 | 3.5.1.25 | Photobacterium_phosphoreum_S17_bc13__testmultiplegenomes.RAST.CDS.3785 or Photobacterium_phosphoreum_S17_bc13__testmultiplegenomes.RAST.CDS.3378 | -
D glucosamine 6 phosphate aminohydrolase ketol isomerizing | H2O + D-Glucosamine phosphate -> NH3 + D-fructose-6-phosphate | cytosol_0 | 3.5.99.6 | Photobacterium_phosphoreum_S17_bc13__testmultiplegenomes.RAST.CDS.2901 | -
D-Glucosamine 1-phosphate 1,6-phosphomutase | D-Glucosamine1-phosphate <-> D-Glucosamine phosphate | cytosol_0 | 5.4.2.10 | Photobacterium_phosphoreum_S17_bc13__testmultiplegenomes.RAST.CDS.2535 | -
UDP-N-acetylmuramate:NADP+ oxidoreductase | NADP + UDP-MurNAc <-> NADPH + H+ + UDP-N-acetylglucosamine enolpyruvate | cytosol_0 | 1.1.1.158, 1.3.1.98 | Photobacterium_phosphoreum_S17_bc13__testmultiplegenomes.RAST.CDS.2173 | -
chitobiose N acetylglucosaminohydrolase | H2O + Chitobiose -> 2 N-Acetyl-D-glucosamine | cytosol_0 | 3.2.1.52 | Photobacterium_phosphoreum_S17_bc13__testmultiplegenomes.RAST.CDS.2903 or Photobacterium_phosphoreum_S17_bc13__testmultiplegenomes.RAST.CDS.2453 or Photobacterium_phosphoreum_S17_bc13__testmultiplegenomes.RAST.CDS.3792 or Photobacterium_phosphoreum_S17_bc13__testmultiplegenomes.RAST.CDS.2904 | -
ATP:N-acetyl-D-glucosamine 6-phosphotransferase | ATP + N-Acetyl-D-glucosamine -> ADP + H+ + N-Acetyl-D-glucosamine 6-phosphate | cytosol_0 | 2.7.1.59 | Photobacterium_phosphoreum_S17_bc13__testmultiplegenomes.RAST.CDS.634 | -
Acetyl-CoA:D-glucosamine-1-phosphate N-acetyltransferase | Acetyl-CoA + D-Glucosamine1-phosphate -> CoA + H+ + N-Acetyl-D-glucosamine1-phosphate | cytosol_0 | 2.3.1.157 | Photobacterium_phosphoreum_S17_bc13__testmultiplegenomes.RAST.CDS.2046 and Photobacterium_phosphoreum_S17_bc13__testmultiplegenomes.RAST.CDS.2046 | -
UTP:N-acetyl-alpha-D-glucosamine-1-phosphate uridylyltransferase | UTP + N-Acetyl-D-glucosamine1-phosphate -> PPi + UDP-N-acetylglucosamine | cytosol_0 | 2.7.7.23 | Photobacterium_phosphoreum_S17_bc13__testmultiplegenomes.RAST.CDS.2046 and Photobacterium_phosphoreum_S17_bc13__testmultiplegenomes.RAST.CDS.2046 | -
UDP-N-acetyl-D-glucosamine 2-epimerase | H2O + UDP-N-acetylglucosamine -> UDP + N-Acetyl-D-mannosamine | cytosol_0 | 3.2.1.183, 5.1.3.14 | Photobacterium_phosphoreum_S17_bc13__testmultiplegenomes.RAST.CDS.1267 | -
UDP-N-acetyl-D-glucosamine 4-epimerase | UDP-N-acetylglucosamine <-> UDP-N-acetyl-D-galactosamine | cytosol_0 | 5.1.3.2, 5.1.3.7 | Photobacterium_phosphoreum_S17_bc13__testmultiplegenomes.RAST.CDS.1265 | -
UDP-N-acetyl-D-glucosamine 2-epimerase | UDP-N-acetylglucosamine <-> UDP-N-acetyl-D-mannosamine | cytosol_0 | 5.1.3.14 | Photobacterium_phosphoreum_S17_bc13__testmultiplegenomes.RAST.CDS.1267 | -
Phosphoenolpyruvate UDP N acetyl D glucosamine 1 carboxyvinyl transferase | UDP-N-acetylglucosamine + Phosphoenolpyruvate -> Phosphate + UDP-N-acetylglucosamine enolpyruvate | cytosol_0 | 2.5.1.7 | Photobacterium_phosphoreum_S17_bc13__testmultiplegenomes.RAST.CDS.1687 | -
UDP-N-acetyl-D-glucosamine:NAD+ 6-oxidoreductase | H2O + 2 NAD + UDP-N-acetylglucosamine <-> 2 NADH + 3 H+ + UDP-N-acetyl-D-glucosaminouronate | cytosol_0 | 1.1.1.136 | Photobacterium_phosphoreum_S17_bc13__testmultiplegenomes.RAST.CDS.1266 | -

Subsystem: Amino sugar and nucleotide sugar metabolism